MapMan bin: Protein homeostasis > protein quality control > smallHsp holdase chaperone activities > class-M-II protein
Species: Tripterygium wilfordii
Database: MapMan bin assignment (PLAZA 5.0)
Identifier: 19.1.8.9
Parent bin: Protein homeostasis > protein quality control > smallHsp holdase chaperone activities

Genes assigned to this bin (2):
- TWI18G0508
- TWI75G1547
